Regulon: maker-scaffold426-snap-gene-1.54 targets
Species: Eragrostis tef
Database: PlantRegMap
Method: promoter scan with the factor's binding motif, no further support

Genes with the motif in their promoter (337):
augustus_masked-scaffold1017-abinit-gene-1.0, augustus_masked-scaffold12793-abinit-gene-0.1, augustus_masked-scaffold1289-abinit-gene-0.0, augustus_masked-scaffold1359-abinit-gene-0.2, augustus_masked-scaffold1523-abinit-gene-1.1, augustus_masked-scaffold1629-abinit-gene-1.11, augustus_masked-scaffold1813-abinit-gene-2.9, augustus_masked-scaffold1923-abinit-gene-0.2, augustus_masked-scaffold2244-abinit-gene-4.0, augustus_masked-scaffold2261-abinit-gene-0.1, augustus_masked-scaffold2443-abinit-gene-3.9, augustus_masked-scaffold2575-abinit-gene-1.4, augustus_masked-scaffold261-abinit-gene-0.6, augustus_masked-scaffold3308-abinit-gene-0.11, augustus_masked-scaffold3344-abinit-gene-0.7, augustus_masked-scaffold3701-abinit-gene-0.6, augustus_masked-scaffold3979-abinit-gene-0.6, augustus_masked-scaffold409-abinit-gene-1.3, augustus_masked-scaffold444-abinit-gene-0.1, augustus_masked-scaffold4608-abinit-gene-1.12, augustus_masked-scaffold4696-abinit-gene-1.0, augustus_masked-scaffold51-abinit-gene-0.13, augustus_masked-scaffold51-abinit-gene-0.8, augustus_masked-scaffold5147-abinit-gene-0.7, augustus_masked-scaffold5211-abinit-gene-0.5,
augustus_masked-scaffold5421-abinit-gene-0.10, augustus_masked-scaffold5486-abinit-gene-2.7, augustus_masked-scaffold6020-abinit-gene-0.2, augustus_masked-scaffold6221-abinit-gene-0.2, augustus_masked-scaffold683-abinit-gene-0.11, augustus_masked-scaffold6918-abinit-gene-2.2, augustus_masked-scaffold9162-abinit-gene-0.14, augustus_masked-scaffold9992-abinit-gene-0.10, maker-C8406791-augustus-gene-0.2, maker-scaffold10045-augustus-gene-0.7, maker-scaffold10107-snap-gene-1.33, maker-scaffold10119-snap-gene-0.6, maker-scaffold10182-augustus-gene-0.16, maker-scaffold10187-augustus-gene-0.39, maker-scaffold1023-augustus-gene-0.34, maker-scaffold10453-augustus-gene-0.46, maker-scaffold1056-augustus-gene-1.33, maker-scaffold1075-augustus-gene-1.17, maker-scaffold1075-snap-gene-1.26, maker-scaffold10783-snap-gene-0.28, maker-scaffold10948-augustus-gene-0.25, maker-scaffold10960-augustus-gene-1.34, maker-scaffold112-snap-gene-0.29, maker-scaffold11258-snap-gene-0.15, maker-scaffold1131-snap-gene-0.33,
maker-scaffold1147-snap-gene-1.21, maker-scaffold1152-augustus-gene-1.36, maker-scaffold11802-snap-gene-0.5, maker-scaffold11899-snap-gene-0.30, maker-scaffold12047-augustus-gene-1.11, maker-scaffold12097-augustus-gene-0.13, maker-scaffold1240-augustus-gene-1.39, maker-scaffold1253-augustus-gene-0.26, maker-scaffold12608-snap-gene-0.27, maker-scaffold12697-snap-gene-0.17, maker-scaffold1285-augustus-gene-0.27, maker-scaffold1290-augustus-gene-1.30, maker-scaffold1302-augustus-gene-2.38, maker-scaffold13047-augustus-gene-0.19, maker-scaffold1316-augustus-gene-0.35, maker-scaffold13194-snap-gene-0.36, maker-scaffold1327-snap-gene-5.60, maker-scaffold13894-augustus-gene-0.12, maker-scaffold141-augustus-gene-1.28, maker-scaffold1419-augustus-gene-0.33, maker-scaffold1433-snap-gene-1.60, maker-scaffold1464-snap-gene-0.52, maker-scaffold1468-augustus-gene-2.11, maker-scaffold1477-augustus-gene-1.37, maker-scaffold1479-snap-gene-0.46,
maker-scaffold1494-snap-gene-0.25, maker-scaffold1501-snap-gene-0.15, maker-scaffold1532-augustus-gene-0.23, maker-scaffold1536-augustus-gene-2.41, maker-scaffold15874-augustus-gene-0.15, maker-scaffold15891-augustus-gene-0.10, maker-scaffold15925-snap-gene-0.8, maker-scaffold1596-snap-gene-1.57, maker-scaffold1604-augustus-gene-1.32, maker-scaffold1668-snap-gene-0.52, maker-scaffold1669-snap-gene-3.41, maker-scaffold1671-snap-gene-0.19, maker-scaffold16813-snap-gene-0.12, maker-scaffold1719-augustus-gene-1.34, maker-scaffold1782-augustus-gene-0.26, maker-scaffold181-augustus-gene-1.54, maker-scaffold1824-augustus-gene-0.42, maker-scaffold1850-snap-gene-0.52, maker-scaffold1867-augustus-gene-0.33, maker-scaffold1894-augustus-gene-0.35, maker-scaffold1894-snap-gene-1.42, maker-scaffold1913-augustus-gene-0.33, maker-scaffold1931-snap-gene-1.43, maker-scaffold19448-snap-gene-0.3, maker-scaffold1963-augustus-gene-0.14,
maker-scaffold2036-snap-gene-0.20, maker-scaffold2042-augustus-gene-2.33, maker-scaffold2050-snap-gene-0.54, maker-scaffold2112-snap-gene-3.27, maker-scaffold2130-augustus-gene-2.29, maker-scaffold2130-augustus-gene-3.30, maker-scaffold2155-snap-gene-0.24, maker-scaffold2198-snap-gene-0.9, maker-scaffold2244-augustus-gene-2.34, maker-scaffold2261-snap-gene-0.41, maker-scaffold2262-augustus-gene-0.18, maker-scaffold2264-snap-gene-0.53, maker-scaffold23-augustus-gene-1.37, maker-scaffold2301-augustus-gene-1.50, maker-scaffold233-augustus-gene-2.25, maker-scaffold2371-snap-gene-0.42, maker-scaffold2380-augustus-gene-1.34, maker-scaffold2391-augustus-gene-0.28, maker-scaffold2397-snap-gene-3.28, maker-scaffold2448-snap-gene-1.18, maker-scaffold2476-snap-gene-1.41, maker-scaffold2512-snap-gene-0.19, maker-scaffold2557-snap-gene-0.31, maker-scaffold2566-augustus-gene-0.32, maker-scaffold2566-snap-gene-1.69,
maker-scaffold2585-snap-gene-0.44, maker-scaffold2598-augustus-gene-0.27, maker-scaffold2678-augustus-gene-0.36, maker-scaffold2715-snap-gene-0.15, maker-scaffold2731-augustus-gene-0.19, maker-scaffold2776-augustus-gene-0.31, maker-scaffold2782-snap-gene-1.39, maker-scaffold2788-augustus-gene-2.20, maker-scaffold2814-augustus-gene-1.31, maker-scaffold2834-augustus-gene-0.23, maker-scaffold2876-snap-gene-1.33, maker-scaffold29-snap-gene-0.35, maker-scaffold2903-snap-gene-0.33, maker-scaffold2904-snap-gene-0.48, maker-scaffold2906-augustus-gene-0.36, maker-scaffold2914-augustus-gene-2.24, maker-scaffold2923-augustus-gene-2.23, maker-scaffold3004-augustus-gene-1.25, maker-scaffold3035-augustus-gene-0.16, maker-scaffold3092-snap-gene-1.23, maker-scaffold3095-augustus-gene-0.21, maker-scaffold3099-augustus-gene-0.33, maker-scaffold3099-snap-gene-1.33, maker-scaffold3180-augustus-gene-0.33, maker-scaffold319-augustus-gene-1.22,
maker-scaffold3196-augustus-gene-0.34, maker-scaffold3223-augustus-gene-2.49, maker-scaffold3228-snap-gene-0.19, maker-scaffold3250-augustus-gene-1.23, maker-scaffold3306-augustus-gene-1.43, maker-scaffold3323-snap-gene-1.59, maker-scaffold3350-augustus-gene-0.32, maker-scaffold337-snap-gene-0.36, maker-scaffold337-snap-gene-0.40, maker-scaffold3449-snap-gene-0.36, maker-scaffold3453-snap-gene-0.42, maker-scaffold3483-augustus-gene-0.29, maker-scaffold3495-snap-gene-0.45, maker-scaffold3550-augustus-gene-2.35, maker-scaffold3570-snap-gene-1.31, maker-scaffold3578-augustus-gene-1.27, maker-scaffold3597-snap-gene-0.37, maker-scaffold3606-augustus-gene-0.8, maker-scaffold366-augustus-gene-1.40, maker-scaffold367-snap-gene-0.38, maker-scaffold3685-augustus-gene-0.26, maker-scaffold3685-snap-gene-1.63, maker-scaffold3712-snap-gene-0.24, maker-scaffold374-snap-gene-1.28, maker-scaffold376-augustus-gene-0.28,
maker-scaffold3772-augustus-gene-1.11, maker-scaffold3795-augustus-gene-1.58, maker-scaffold3829-augustus-gene-0.41, maker-scaffold3838-augustus-gene-1.28, maker-scaffold3839-snap-gene-1.39, maker-scaffold3842-augustus-gene-1.24, maker-scaffold3847-snap-gene-0.15, maker-scaffold3861-snap-gene-0.25, maker-scaffold4022-snap-gene-0.29, maker-scaffold404-augustus-gene-4.34, maker-scaffold4107-augustus-gene-0.23, maker-scaffold4113-augustus-gene-1.33, maker-scaffold4264-augustus-gene-0.27, maker-scaffold4264-snap-gene-1.33, maker-scaffold4270-augustus-gene-0.24, maker-scaffold4317-snap-gene-0.5, maker-scaffold433-snap-gene-0.35, maker-scaffold4399-snap-gene-0.36, maker-scaffold444-snap-gene-1.40, maker-scaffold4453-augustus-gene-0.38, maker-scaffold447-augustus-gene-0.14, maker-scaffold4485-augustus-gene-0.16, maker-scaffold4507-snap-gene-0.9, maker-scaffold4546-augustus-gene-0.40, maker-scaffold455-augustus-gene-0.29,
maker-scaffold4577-augustus-gene-0.12, maker-scaffold4599-snap-gene-1.43, maker-scaffold461-augustus-gene-0.36, maker-scaffold462-augustus-gene-3.45, maker-scaffold4784-augustus-gene-1.12, maker-scaffold4814-snap-gene-0.33, maker-scaffold4853-snap-gene-0.34, maker-scaffold490-augustus-gene-1.34, maker-scaffold4954-snap-gene-0.6, maker-scaffold5002-snap-gene-1.37, maker-scaffold511-augustus-gene-1.15, maker-scaffold5186-snap-gene-0.29, maker-scaffold5201-augustus-gene-0.17, maker-scaffold5211-augustus-gene-0.23, maker-scaffold5214-augustus-gene-1.38, maker-scaffold5214-snap-gene-1.41, maker-scaffold5214-snap-gene-1.49, maker-scaffold5224-augustus-gene-0.27, maker-scaffold5350-snap-gene-0.56, maker-scaffold5350-snap-gene-1.55, maker-scaffold5353-augustus-gene-1.22, maker-scaffold5481-augustus-gene-0.8, maker-scaffold5505-augustus-gene-1.30, maker-scaffold5535-snap-gene-1.36, maker-scaffold560-augustus-gene-0.27,
maker-scaffold5685-snap-gene-0.18, maker-scaffold5733-augustus-gene-0.23, maker-scaffold5780-augustus-gene-1.58, maker-scaffold5780-snap-gene-1.69, maker-scaffold5780-snap-gene-1.81, maker-scaffold5841-snap-gene-1.56, maker-scaffold5854-augustus-gene-0.40, maker-scaffold5861-snap-gene-0.48, maker-scaffold5889-augustus-gene-0.30, maker-scaffold5911-snap-gene-0.28, maker-scaffold5922-snap-gene-0.19, maker-scaffold602-augustus-gene-0.38, maker-scaffold6039-snap-gene-0.35, maker-scaffold605-augustus-gene-0.25, maker-scaffold6152-snap-gene-0.34, maker-scaffold6217-snap-gene-0.23, maker-scaffold6332-snap-gene-0.14, maker-scaffold6334-augustus-gene-0.18, maker-scaffold6363-snap-gene-1.31, maker-scaffold6425-snap-gene-1.47, maker-scaffold6468-augustus-gene-0.42, maker-scaffold6533-snap-gene-0.52, maker-scaffold664-snap-gene-3.46, maker-scaffold676-augustus-gene-0.47, maker-scaffold683-augustus-gene-0.46,
maker-scaffold6835-snap-gene-0.5, maker-scaffold6883-snap-gene-0.6, maker-scaffold6897-snap-gene-1.17, maker-scaffold6957-augustus-gene-0.21, maker-scaffold696-augustus-gene-0.29, maker-scaffold6969-augustus-gene-0.36, maker-scaffold698-augustus-gene-1.14, maker-scaffold7015-augustus-gene-0.24, maker-scaffold7021-snap-gene-0.7, maker-scaffold7112-snap-gene-0.28, maker-scaffold7126-augustus-gene-0.39, maker-scaffold7189-augustus-gene-0.16, maker-scaffold7194-augustus-gene-0.15, maker-scaffold72-augustus-gene-0.21, maker-scaffold722-augustus-gene-3.25, maker-scaffold7338-snap-gene-0.39, maker-scaffold7356-augustus-gene-0.41, maker-scaffold7420-snap-gene-0.28, maker-scaffold750-augustus-gene-0.29, maker-scaffold7530-augustus-gene-0.21, maker-scaffold7598-augustus-gene-0.33, maker-scaffold7605-snap-gene-0.17, maker-scaffold766-augustus-gene-0.44, maker-scaffold77-augustus-gene-1.32, maker-scaffold770-augustus-gene-0.43,
maker-scaffold782-snap-gene-1.35, maker-scaffold7842-augustus-gene-1.29, maker-scaffold7863-snap-gene-0.20, maker-scaffold7909-augustus-gene-0.24, maker-scaffold7915-snap-gene-0.14, maker-scaffold7931-snap-gene-1.49, maker-scaffold7933-snap-gene-0.50, maker-scaffold7963-augustus-gene-0.34, maker-scaffold8018-augustus-gene-0.34, maker-scaffold806-augustus-gene-0.35, maker-scaffold8077-snap-gene-0.35, maker-scaffold814-snap-gene-1.20, maker-scaffold8236-augustus-gene-0.20, maker-scaffold832-augustus-gene-1.20, maker-scaffold8353-snap-gene-0.34, maker-scaffold848-augustus-gene-0.30, maker-scaffold8492-augustus-gene-0.44, maker-scaffold8531-snap-gene-0.13, maker-scaffold867-augustus-gene-1.29, maker-scaffold868-snap-gene-1.28, maker-scaffold8804-snap-gene-0.19, maker-scaffold9006-augustus-gene-0.23, maker-scaffold903-augustus-gene-0.17, maker-scaffold907-snap-gene-1.44, maker-scaffold9119-snap-gene-0.43,
maker-scaffold9168-snap-gene-0.17, maker-scaffold931-snap-gene-2.36, maker-scaffold9331-snap-gene-0.0, maker-scaffold9504-snap-gene-0.45, maker-scaffold955-augustus-gene-2.44, maker-scaffold9611-augustus-gene-0.27, maker-scaffold9679-augustus-gene-0.3, maker-scaffold974-augustus-gene-0.37, maker-scaffold9748-snap-gene-0.12, maker-scaffold9806-snap-gene-0.35, snap_masked-scaffold1-abinit-gene-0.8, snap_masked-scaffold1064-abinit-gene-3.6, snap_masked-scaffold1084-abinit-gene-1.15, snap_masked-scaffold1319-abinit-gene-0.19, snap_masked-scaffold1466-abinit-gene-0.17, snap_masked-scaffold17254-abinit-gene-0.0, snap_masked-scaffold1727-abinit-gene-0.15, snap_masked-scaffold1743-abinit-gene-1.18, snap_masked-scaffold1977-abinit-gene-0.11, snap_masked-scaffold203-abinit-gene-1.22, snap_masked-scaffold204-abinit-gene-0.36, snap_masked-scaffold2975-abinit-gene-1.18, snap_masked-scaffold3482-abinit-gene-0.12, snap_masked-scaffold3529-abinit-gene-0.7, snap_masked-scaffold435-abinit-gene-1.29,
snap_masked-scaffold445-abinit-gene-1.13, snap_masked-scaffold4599-abinit-gene-0.13, snap_masked-scaffold6198-abinit-gene-1.10, snap_masked-scaffold6217-abinit-gene-0.9, snap_masked-scaffold6227-abinit-gene-0.8, snap_masked-scaffold687-abinit-gene-0.4, snap_masked-scaffold7073-abinit-gene-0.15, snap_masked-scaffold7314-abinit-gene-0.12, snap_masked-scaffold736-abinit-gene-0.6, snap_masked-scaffold7398-abinit-gene-0.19, snap_masked-scaffold7932-abinit-gene-0.17, snap_masked-scaffold8803-abinit-gene-0.0
